Organism: Punica granatum
Source: MapMan bin assignment (PLAZA 5.0)

Genes assigned to this bin (1):
- PGR044G0052

MapMan bin: RNA processing > pre-mRNA splicing > spliceosome-associated non-snRNP factor activities > splicing factor (RSZ32/33)
Identifier: 16.2.6.5
Parent bin: RNA processing > pre-mRNA splicing > spliceosome-associated non-snRNP factor activities
